L-isoleucine biosynthesis in Gloeobacter kilaueensis JS1

Class: Amino-acid biosynthesis. Proteins placed by automatic annotation (unreviewed entries).

Sub-pathway: 2-oxobutanoate from pyruvate
Step 1 of 3: (R)-citramalate synthase (EC 2.3.3.21). Genes: leuA (GKIL_1549, U5QJG6)
  pyruvate + acetyl-CoA + H2O = (3R)-citramalate + CoA + H(+) [RHEA:19045]

Sub-pathway: L-isoleucine from 2-oxobutanoate
Step 1 of 4: acetolactate synthase (EC 2.2.1.6). Genes: ilvB (GKIL_3090, U5QKB1), ilvH (GKIL_3739, U5QQM1)
  2 pyruvate + H(+) = (2S)-2-acetolactate + CO2 [RHEA:25249]
Step 2 of 4: ketol-acid reductoisomerase (NADP(+)) (EC 1.1.1.86); ketol-acid reductoisomerase [NAD(P)(+)] (EC 1.1.1.383). Genes: ilvC (GKIL_0139, U5QC16)
  (2R)-2,3-dihydroxy-3-methylbutanoate + NADP(+) = (2S)-2-acetolactate + NADPH + H(+) [RHEA:22068]
  (2R,3R)-2,3-dihydroxy-3-methylpentanoate + NADP(+) = (S)-2-ethyl-2-hydroxy-3-oxobutanoate + NADPH + H(+) [RHEA:13493]
Step 3 of 4: dihydroxy-acid dehydratase (EC 4.2.1.9). Genes: ilvD (GKIL_3552, U5QLP7)
  (2R)-2,3-dihydroxy-3-methylbutanoate = 3-methyl-2-oxobutanoate + H2O [RHEA:24809]
  (2R,3R)-2,3-dihydroxy-3-methylpentanoate = (S)-3-methyl-2-oxopentanoate + H2O [RHEA:27694]
Step 4 of 4: branched-chain-amino-acid transaminase (EC 2.6.1.42). Genes: ilvE (GKIL_3533, U5QQ56)
  L-isoleucine + 2-oxoglutarate = (S)-3-methyl-2-oxopentanoate + L-glutamate [RHEA:24801]
  L-valine + 2-oxoglutarate = 3-methyl-2-oxobutanoate + L-glutamate [RHEA:24813]
  L-leucine + 2-oxoglutarate = 4-methyl-2-oxopentanoate + L-glutamate [RHEA:18321]
